# Acylcarnitine 6-Methyldodecanoylcarnitine (SMP0123607, PW125063)

Organism: Homo sapiens
Category: Metabolic

## Description
6-Methyldodecanoylcarnitine is an acylcarnitine. The general role of acylcarnitines is to transport acyl-groups, organic acids and fatty acids, from the cytoplasm into the mitochondria so that they can be broken down to produce energy. As part of this process, 6-methyldodecanoic acid is first transported into the cell via the long-chain fatty acid transport protein 1 (FATP1). Once inside the cell it undergoes a reaction to form an acyl-CoA derivative called 6-methyldodecanoyl-CoA. This reaction is facilitated by the long-chain fatty-acid CoA ligase 1 protein, which adds a CoA moiety to appropriate acyl groups. Many acyl-CoA groups will then further react with other zwitterionic compounds such as carnitine (to form acylcarnitines) and amino acids (to form acyl amides). The carnitine needed to form acylcarnitines inside the cell is transported into the cell by the organic cation/carnitine transporter 2. In forming an acylcarnitine derivative, 6-methyldodecanoyl-CoA reacts with L-carnitine to form 6-methyldodecanoylcarnitine. This reaction is catalyzed by carnitine O-palmitoyltransferase. This enzyme resides in the mitochondrial outer membrane. While this reaction takes place, the 6-methyldodecanoylcarnitine is moved into the mitochondrial intermembrane space. Following the reaction, the newly synthesized acylcarnitine is transported into the mitochondrial matrix by a mitochondrial carnitine/acylcarnitine carrier protein found in the mitochondrial inner membrane. Once in the matrix, 6-methyldodecanoylcarnitine can react with the carnitine O-palmitoyltransferase 2 enzyme found in the mitochondrial inner membrane to once again form 6-methyldodecanoyl-CoA and L-carnitine. 6-Methyldodecanoyl-CoA then enters into the mitochondrial beta-oxidation pathway to form aceytl-CoA. Acetyl-CoA can go on to enter the TCA cycle, or it can react with L-carnitine to form L-acetylcarnitine in a reaction catalyzed by Carnitine O-acetyltransferase. This reaction can occur in both directions, and L-acetylcarnitine and CoA can react to form acetyl-CoA and L-carnitine in certain circumstances. Finally, acetyl-CoA in the cytosol can be catalyzed by acetyl-CoA carboxylase 1 to form malonyl-CoA, which inhibits the action of carnitine O-palmitoyltransferase 1, thereby preventing 6-methyldodecanoylcarnitine from forming and thereby preventing it from being transported into the mitochondria.

## Reactions among these elements
1. Malonyl-CoA => Acetyl-CoA + Carbon dioxide; enzyme: Malonyl-CoA decarboxylase, mitochondrial (MLYCD)
2. Acetyl-CoA + L-Carnitine <=> L-Acetylcarnitine + Coenzyme A; enzyme: Carnitine O-acetyltransferase (CRAT)
3. L-Acetylcarnitine + L-Carnitine => Acetyl-CoA + Coenzyme A; enzyme: Carnitine O-acetyltransferase (CRAT)
4. Acetyl-CoA => Malonyl-CoA; enzyme: Acetyl-CoA carboxylase 1 (ACACA)

## Proteins
Carnitine O-palmitoyltransferase 1, liver isoform (CPT1A, P50416); Long-chain fatty acid transport protein 1 (SLC27A1, Q6PCB7); Mitochondrial carnitine/acylcarnitine carrier protein (SLC25A20, O43772); Long-chain-fatty-acid--CoA ligase 1 (ACSL1, P33121); Acetyl-CoA carboxylase 1 (ACACA, Q13085); Malonyl-CoA decarboxylase, mitochondrial (MLYCD, O95822); Carnitine O-palmitoyltransferase 2, mitochondrial (CPT2, P23786); Carnitine O-acetyltransferase (CRAT, P43155); Transporter

## Genes in the diagram
SLC22A5

## Compounds and other labels in the diagram
Acetyl-CoA; Adenosine monophosphate; Adenosine triphosphate; Biotin; Carbon dioxide; Coenzyme A; Fatty Acids; L-Acetylcarnitine; L-Carnitine; Magnesium; Malonyl-CoA; Manganese; Pyrophosphate

## References
PMID 1607358, PMID 8584017, PMID 14702039, PMID 12189492, PMID 7892212